Oxidative phosphorylation in Actinomadura macrotermitis

Class: Energy metabolism. Proteins placed by automatic annotation (unreviewed entries).

Member: cytochrome-c oxidase (EC 7.1.1.9). Genes: ctaD_1 (ACRB68_05300, A0A7K0BMU6), ctaD_2 (ACRB68_65210, A0A7K0C6I8)
  4 Fe(II)-[cytochrome c] + O2 + 8 H(+)(in) = 4 Fe(III)-[cytochrome c] + 2 H2O + 4 H(+)(out) [RHEA:11436]
